Isomerases: racemases and epimerases (EC 5.1) in the metabolic network rhea_BURPS of Burkholderia pseudomallei (strain K96243)

- ADP-glyceromanno-heptose 6-epimerase: ADP-D-glycero-beta-D-manno-heptose <=> ADP-L-glycero-beta-D-manno-heptose [generic compartment 1]. Genes: BPSL2509. EC 5.1.3.20
- 4-hydroxyproline epimerase: trans-4-hydroxy-L-proline <=> cis-4-hydroxy-D-proline [generic compartment 1]. Genes: BPSS0332. EC 5.1.1.8
- diaminopimelate epimerase: meso-2,6-diaminopimelate <=> (2S,6S)-2,6-diaminopimelate [generic compartment 1]. Genes: BPSL0210. EC 5.1.1.7
